# Protein translocation > peroxisome > importomer translocation system > receptor monoubiquitination system > ubiquitin ligase component Pex12

Organism: Lotus japonicus
Source: MapMan bin assignment (MapMan store resource 543)

Genes assigned to this bin (1):
- lotjagi1g1v0784200

Identifier: 23.4.1.3.2
Parent bin: Protein translocation > peroxisome > importomer translocation system > receptor monoubiquitination system
